One subsystem of ecModel_batch_improved (Yeast-Species-GEMs, ec_Kluyveromyces_lactis_GEM), a genome-scale metabolic model of Kluyveromyces lactis: 4 reactions and 4 genes.

1. glutamate dehydrogenase (NADP), EC 1.4.1.4
   2-oxoglutarate + ammonium + H+ + NADPH => H2O + L-glutamate + NADP(+)  (cytoplasm)
   Genes: Q6CLT3_KLULA

2. glutamate dehydrogenase (NAD) (No1)
   H2O + L-glutamate + NAD + 1.1574e-05 prot_Q6CRJ9 => 2-oxoglutarate + ammonium + H+ + NADH  (cytoplasm)
   Genes: Q6CRJ9_KLULA

3. glutamate synthase (NADH2), EC 1.4.1.14
   2-oxoglutarate + H+ + L-glutamine + NADH => 2 L-glutamate + NAD  (cytoplasm)
   Genes: Q6CMK0_KLULA

4. glutamine synthetase (No1)
   ammonium + ATP + L-glutamate + 3.9124e-05 prot_Q874T6 => ADP + H+ + L-glutamine + phosphate  (cytoplasm)
   Genes: GLNA_KLULA

Subsystem: Nitrogen metabolism